Organism: Denitratisoma oestradiolicum. Proteins placed by automatic annotation (unreviewed entries).

Sub-pathway: heme A from heme O
Step 1 of 1: heme a synthase (EC 1.17.99.9). Genes: ctaA (DENOEST_2990, A0A6S6XVS0)
  Fe(II)-heme o + 2 A + H2O = Fe(II)-heme a + 2 AH2 [RHEA:63388]

Pathway: heme A biosynthesis (porphyrin-containing compound metabolism) in Denitratisoma oestradiolicum.
